D-alanine biosynthesis in Maribacter orientalis

Class: Amino-acid biosynthesis. Proteins placed by automatic annotation (unreviewed entries).

Sub-pathway: D-alanine from L-alanine
Step 1 of 1: alanine racemase (EC 5.1.1.1). Genes: SAMN04488008_102584 (A0A1H7LLN4)
  L-alanine = D-alanine [RHEA:20249]
